Organism: Salinispira pacifica L21-RPul-D2, genome GCF_000507245.1 (Spirochaetota); 3 of 8 orthologous groups of one pathway present.

- PdxB, 4-phosphoerythronate dehydrogenase (COG1052; EC 1.1.1.290): L21SP2_RS06025 (WP_024267611.1, 327 aa), L21SP2_RS13640 (WP_024269142.1, 336 aa)
- SNZ1, Pyridoxal 5'-phosphate synthase subunit PdxS (COG0214; EC 4.3.3.6): L21SP2_RS08960 (WP_024268186.1, 301 aa)
- SNZ2, Pyridoxal 5'-phosphate synthase subunit PdxT (glutamine amidotransferase) (COG0311; EC 4.3.3.6): L21SP2_RS08965 (WP_024268188.1, 193 aa)
Not found in this genome: dxs (COG1154), pdxA (COG1995), pdxJ (COG0854), pdxK (COG2240), pdxH (COG0259)

Pathway or system: Pyridoxal phosphate biosynthesis.
